Organism: Homo sapiens

Components:
1. NPHP1 (Nephrocystin-1, UniProt O15259)
2. NPHP4 (Nephrocystin-4, UniProt O75161)
3. CDC25C (M-phase inducer phosphatase 3, UniProt P30307)
4. RPGRIP1L (Protein fantom, UniProt Q68CZ1)
5. RPGR (X-linked retinitis pigmentosa GTPase regulator, UniProt Q92834)
6. TRAIP (E3 ubiquitin-protein ligase TRAIP, UniProt Q9BWF2)

hu.MAP: huMAP3_15176.1
Evidence: machine learning method evidence used in automatic assertion (ECO:0008004)

Complex: Predicted complex CDC25C-NPHP1-NPHP4-RPGR and others
Complex Portal accession: CPX-20414